AMP biosynthesis via salvage pathway in Kluyvera georgiana ATCC 51603

Class: Purine metabolism. Proteins placed by automatic annotation (unreviewed entries).

Sub-pathway: AMP from ADP
Step 1 of 1: adenylate kinase (EC 2.7.4.3). Genes: adk (M989_03884, A0A1B7JI92)
  AMP + ATP = 2 ADP [RHEA:12973]

Sub-pathway: AMP from adenine
Step 1 of 1: adenine phosphoribosyltransferase (EC 2.4.2.7). Genes: apt (M989_03879, A0A1B7JIC2)
  AMP + diphosphate = 5-phospho-alpha-D-ribose 1-diphosphate + adenine [RHEA:16609]
